L-histidine biosynthesis in Rhodobacter maris

Class: Amino-acid biosynthesis. Proteins placed by automatic annotation (unreviewed entries).

Sub-pathway: L-histidine from 5-phospho-alpha-D-ribose 1-diphosphate
Step 1 of 9: ATP phosphoribosyltransferase (EC 2.4.2.17). Genes: SAMN05877831_101154 (A0A285RGR0)
  1-(5-phospho-beta-D-ribosyl)-ATP + diphosphate = 5-phospho-alpha-D-ribose 1-diphosphate + ATP [RHEA:18473]
Step 2 of 9: phosphoribosyl-ATP diphosphatase (EC 3.6.1.31). Genes: hisE (SAMN05877831_102325, A0A285S0I9)
  1-(5-phospho-beta-D-ribosyl)-ATP + H2O = 1-(5-phospho-beta-D-ribosyl)-5'-AMP + diphosphate + H(+) [RHEA:22828]
Step 3 of 9: phosphoribosyl-AMP cyclohydrolase (EC 3.5.4.19); phosphoribosyl-ATP diphosphatase (EC 3.6.1.31). Genes: hisI (SAMN05877831_106170, A0A285SJU2)
  1-(5-phospho-beta-D-ribosyl)-5'-AMP + H2O = 1-(5-phospho-beta-D-ribosyl)-5-[(5-phospho-beta-D-ribosylamino)methylideneamino]imidazole-4-carboxamide [RHEA:20049]
  1-(5-phospho-beta-D-ribosyl)-ATP + H2O = 1-(5-phospho-beta-D-ribosyl)-5'-AMP + diphosphate + H(+) [RHEA:22828]
Step 4 of 9: 1-(5-phosphoribosyl)-5-[(5-phosphoribosylamino)methylideneamino]imidazole-4-carboxamide isomerase (EC 5.3.1.16). Genes: hisA (SAMN05877831_102329, A0A285S0K8)
  1-(5-phospho-beta-D-ribosyl)-5-[(5-phospho-beta-D-ribosylamino)methylideneamino]imidazole-4-carboxamide = 5-[(5-phospho-1-deoxy-D-ribulos-1-ylimino)methylamino]-1-(5-phospho-beta-D-ribosyl)imidazole-4-carboxamide [RHEA:15469]
Step 5 of 9: imidazole glycerol-phosphate synthase (EC 4.3.2.10). Genes: hisF (SAMN05877831_102326, A0A285S122)
  5-[(5-phospho-1-deoxy-D-ribulos-1-ylimino)methylamino]-1-(5-phospho-beta-D-ribosyl)imidazole-4-carboxamide + L-glutamine = D-erythro-1-(imidazol-4-yl)glycerol 3-phosphate + 5-amino-1-(5-phospho-beta-D-ribosyl)imidazole-4-carboxamide + L-glutamate + H(+) [RHEA:24793]
Step 5 of 9: imidazole glycerol-phosphate synthase (EC 4.3.2.10); glutaminase (EC 3.5.1.2). Genes: hisH (SAMN05877831_10469, A0A285SBR6)
  5-[(5-phospho-1-deoxy-D-ribulos-1-ylimino)methylamino]-1-(5-phospho-beta-D-ribosyl)imidazole-4-carboxamide + L-glutamine = D-erythro-1-(imidazol-4-yl)glycerol 3-phosphate + 5-amino-1-(5-phospho-beta-D-ribosyl)imidazole-4-carboxamide + L-glutamate + H(+) [RHEA:24793]
  L-glutamine + H2O = L-glutamate + NH4(+) [RHEA:15889]
Step 6 of 9: imidazoleglycerol-phosphate dehydratase (EC 4.2.1.19). Genes: hisB (SAMN05877831_10468, A0A285SGV5)
  D-erythro-1-(imidazol-4-yl)glycerol 3-phosphate = 3-(imidazol-4-yl)-2-oxopropyl phosphate + H2O [RHEA:11040]
Step 7 of 9: histidinol-phosphate transaminase (EC 2.6.1.9). Genes: hisC (SAMN05877831_103252, A0A285S682)
  L-histidinol phosphate + 2-oxoglutarate = 3-(imidazol-4-yl)-2-oxopropyl phosphate + L-glutamate [RHEA:23744]
Step 9 of 9: histidinol dehydrogenase (EC 1.1.1.23). Genes: hisD (SAMN05877831_10358, A0A285S4J8)
  L-histidinol + 2 NAD(+) + H2O = L-histidine + 2 NADH + 3 H(+) [RHEA:20641]
